# Protein biosynthesis > translation elongation > eEF1 aminoacyl-tRNA binding factor activity > aminoacyl-tRNA binding factor (eEF1A)

Organism: Triticum dicoccoides
Source: MapMan bin assignment (PLAZA 5.0)

Genes assigned to this bin (9):
TRIDC2BG010970, TRIDC2BG010980, TRIDC4AG014740, TRIDC4AG014760, TRIDC4BG035450, TRIDC4BG035460, TRIDC5AG060170, TRIDC5AG060240, TRIDC5BG064190

Identifier: 17.5.1.1
Parent bin: Protein biosynthesis > translation elongation > eEF1 aminoacyl-tRNA binding factor activity
